Pathway: Pyrimidine metabolism - Gimesia fumaroli
KEGG pathway gfm00240
Organism: Gimesia fumaroli (Prokaryotes > Bacteria > Planctomycetota > Gimesia)
Genes are placed on KEGG's reference pathway by orthology. The organism may not use every step.
Class: Metabolism > Nucleotide metabolism

## Pyrimidine ribonucleotide biosynthesis, UMP => UDP/UTP,CDP/CTP (module M00052, complete in this genome)
1. UMP <=> UDP. ATP + UMP <=> ADP + UDP (R00158, EC 2.7.4.22). Catalysed by uridylate kinase: pyrH_1 (Enr17x_35800).
2. UDP <=> UTP. ATP + UDP <=> ADP + UTP (R00156, EC 2.7.4.6). Catalysed by nucleoside-diphosphate kinase: ndk (Enr17x_14230).
3. UTP => CTP. ATP + UTP + Ammonia <=> ADP + Orthophosphate + CTP (R00571, EC 6.3.4.2). Catalysed by CTP synthase: pyrG (Enr17x_34940). Alternatively: ATP + UTP + L-Glutamine + H2O <=> ADP + Orthophosphate + CTP + L-Glutamate (R00573, EC 6.3.4.2). Catalysed by CTP synthase: pyrG.
4. CTP <=> CDP. ATP + CDP <=> ADP + CTP (R00570, EC 2.7.4.6). Catalysed by nucleoside-diphosphate kinase: ndk.

## Deoxyribonucleotide biosynthesis, ADP/GDP/CDP/UDP => dATP/dGTP/dCTP/dUTP (module M00053, complete in this genome)
1. ADP => dADP. dADP + Thioredoxin disulfide + H2O <=> Thioredoxin + ADP (R02017, EC 1.17.4.1). Catalysed by ribonucleoside-diphosphate reductase alpha chain: nrdA (Enr17x_10070); ribonucleoside-diphosphate reductase beta chain: nrdB (Enr17x_10080).
2. dADP => dATP. ATP + dADP <=> ADP + dATP (R01137, EC 2.7.4.6). Catalysed by nucleoside-diphosphate kinase: ndk.
3. New starting compound: GDP => dGDP. dGDP + Thioredoxin disulfide + H2O <=> GDP + Thioredoxin (R02019, EC 1.17.4.1). Catalysed by ribonucleoside-diphosphate reductase alpha chain: nrdA; ribonucleoside-diphosphate reductase beta chain: nrdB.
4. dGDP => dGTP. ATP + dGDP <=> ADP + dGTP (R01857, EC 2.7.4.6). Catalysed by nucleoside-diphosphate kinase: ndk.
5. New starting compound: CDP => dCDP. dCDP + Thioredoxin disulfide + H2O <=> Thioredoxin + CDP (R02024, EC 1.17.4.1). Catalysed by ribonucleoside-diphosphate reductase alpha chain: nrdA; ribonucleoside-diphosphate reductase beta chain: nrdB.
6. dCDP <=> dCTP. ATP + dCDP <=> ADP + dCTP (R02326, EC 2.7.4.6). Catalysed by nucleoside-diphosphate kinase: ndk.
7. New starting compound: UDP => dUDP. dUDP + Thioredoxin disulfide + H2O <=> Thioredoxin + UDP (R02018, EC 1.17.4.1). Catalysed by ribonucleoside-diphosphate reductase alpha chain: nrdA; ribonucleoside-diphosphate reductase beta chain: nrdB.
8. dUDP <=> dUTP. ATP + dUDP <=> ADP + dUTP (R02331, EC 2.7.4.6). Catalysed by nucleoside-diphosphate kinase: ndk.

## De novo pyrimidine biosynthesis, glutamine (+ PRPP) => UMP (module M00051, partly present)
1. L-Glutamine => Carbamoyl phosphate. 2 ATP + L-Glutamine + HCO3- + H2O <=> 2 ADP + Orthophosphate + L-Glutamate + Carbamoyl phosphate (R00575, EC 6.3.5.5). Catalysed by carbamoyl-phosphate synthase large subunit: carB_2 (Enr17x_57470); carbamoyl-phosphate synthase small subunit: carA (Enr17x_14240).
2. Carbamoyl phosphate => N-Carbamoyl-L-aspartate. Carbamoyl phosphate + L-Aspartate <=> Orthophosphate + N-Carbamoyl-L-aspartate (R01397, EC 2.1.3.2). Catalysed by aspartate carbamoyltransferase catalytic subunit: pyrB (Enr17x_25990).
3. N-Carbamoyl-L-aspartate <=> (S)-Dihydroorotate. (S)-Dihydroorotate + H2O <=> N-Carbamoyl-L-aspartate (R01993, EC 3.5.2.3). Catalysed by dihydroorotase: pyrC_1 (Enr17x_25980), pyrC_2 (Enr17x_26320).
4. (S)-Dihydroorotate <=> Orotate. (S)-Dihydroorotate + NAD+ <=> Orotate + H+ + NADH (R01869, EC 1.3.1.14). Catalysed by dihydroorotate dehydrogenase electron transfer subunit: pyrK (Enr17x_36560); dihydroorotate dehydrogenase (NAD+) catalytic subunit: pyrD (Enr17x_41330).
5. Orotate + 5-Phospho-alpha-D-ribose 1-diphosphate <=> Orotidine 5'-phosphate. Orotidine 5'-phosphate + Diphosphate <=> Orotate + 5-Phospho-alpha-D-ribose 1-diphosphate (R01870, EC 2.4.2.10). Catalysed by orotate phosphoribosyltransferase: pyrE_2 (Enr17x_55930), pyrE_1 (Enr17x_03200).
6. Orotidine 5'-phosphate => UMP. Orotidine 5'-phosphate <=> UMP + CO2 (R00965, EC 4.1.1.23). Catalysed by orotidine-5'-phosphate decarboxylase: Enr17x_07540.

## Pyrimidine deoxyribonucleotide biosynthesis, UDP => dTTP (module M00938, partly present)
1. UDP => dUDP. Reaction R02018 (nrdA, nrdB), as in step 7 of module M00053.
2. dUDP <=> dUTP. Reaction R02331 (ndk), as in step 8 of module M00053.
3. dUTP => dUMP. Reaction R02100. No gene is listed for this step.
4. dUMP => dTMP. 5,10-Methylenetetrahydrofolate + dUMP + NADPH + H+ <=> Tetrahydrofolate + dTMP + NADP+ (R06613, EC 2.1.1.148). Catalysed by thymidylate synthase (FAD): thyX (Enr17x_55770).
5. dTMP => dTDP. ATP + dTMP <=> ADP + dTDP (R02094, EC 2.7.4.9). Catalysed by dTMP kinase: tmk (Enr17x_59930).
6. dTDP <=> dTTP. ATP + dTDP <=> ADP + dTTP (R02093, EC 2.7.4.6). Catalysed by nucleoside-diphosphate kinase: ndk.

## Further reactions
* UMP => Uridine. UMP + H2O <=> Uridine + Orthophosphate (R00963, EC 3.1.3.5, 3.1.3.-). Catalysed by 5'-nucleotidase: nagD (Enr17x_41400); 5'/3'-nucleotidase: surE (Enr17x_40550); pyrimidine 5'-nucleotidase: yfnB (Enr17x_38930).
* dUMP => dUDP. ATP + dUMP <=> ADP + dUDP (R02098, EC 2.7.4.9). Catalysed by dTMP kinase: tmk.
* dUMP => Deoxyuridine. dUMP + H2O <=> Deoxyuridine + Orthophosphate (R02102, EC 3.1.3.5, 3.1.3.89, 3.1.3.-). Catalysed by 5'-nucleotidase: nagD; 5'/3'-nucleotidase: surE; 5'-nucleotidase: Enr17x_58040; pyrimidine 5'-nucleotidase: yfnB.
* dTMP => Thymidine. dTMP + H2O <=> Thymidine + Orthophosphate (R01569, EC 3.1.3.5, 3.1.3.89, 3.1.3.-). Catalysed by 5'-nucleotidase: nagD; 5'/3'-nucleotidase: surE; 5'-nucleotidase: Enr17x_58040; pyrimidine 5'-nucleotidase: yfnB.
* dTTP => dTMP. dTTP + H2O <=> dTMP + Diphosphate (R11323, EC 3.6.1.9, 3.6.1.-). Catalysed by nucleoside triphosphate diphosphatase: mazG (Enr17x_52960); nucleoside triphosphate pyrophosphatase: yhdE (Enr17x_44670).
* UTP => UMP. UTP + H2O <=> UMP + Diphosphate (R00662, EC 3.6.1.9, 3.6.1.-). Catalysed by nucleoside triphosphate diphosphatase: mazG; nucleoside triphosphate pyrophosphatase: yhdE.
* CTP => CMP. CTP + H2O <=> CMP + Diphosphate (R00515, EC 3.6.1.9, 3.6.1.-). Catalysed by nucleoside triphosphate diphosphatase: mazG; nucleoside triphosphate pyrophosphatase: yhdE.
* Cytosine => Uracil. Cytosine + H2O <=> Uracil + Ammonia (R00974, EC 3.5.4.1). Catalysed by cytosine/creatinine deaminase: tadA_1 (Enr17x_21040).
* CMP => Cytidine. CMP + H2O <=> Cytidine + Orthophosphate (R00511, EC 3.1.3.5, 3.1.3.-). Catalysed by 5'-nucleotidase: nagD; 5'/3'-nucleotidase: surE; pyrimidine 5'-nucleotidase: yfnB.
* CMP <=> CDP. ATP + CMP <=> ADP + CDP (R00512, EC 2.7.4.25). Catalysed by CMP/dCMP kinase: cmk (Enr17x_28460).
* dCMP => Deoxycytidine. dCMP + H2O <=> Deoxycytidine + Orthophosphate (R01664, EC 3.1.3.5, 3.1.3.89, 3.1.3.-). Catalysed by 5'-nucleotidase: nagD; 5'/3'-nucleotidase: surE; 5'-nucleotidase: Enr17x_58040; pyrimidine 5'-nucleotidase: yfnB.
* dCMP <=> dCDP. ATP + dCMP <=> ADP + dCDP (R01665, EC 2.7.4.25). Catalysed by CMP/dCMP kinase: cmk.
* 2'-Deoxy-5-hydroxymethylcytidine-5'-diphosphate => 2'-Deoxy-5-hydroxymethylcytidine-5'-triphosphate. 2'-Deoxy-5-hydroxymethylcytidine-5'-diphosphate + ATP <=> 2'-Deoxy-5-hydroxymethylcytidine-5'-triphosphate + ADP (R00139, EC 2.7.4.6). Catalysed by nucleoside-diphosphate kinase: ndk.
* dCTP => dUTP. dCTP + H2O <=> dUTP + Ammonia (R02325, EC 3.5.4.13). Catalysed by dCTP deaminase: dcd (Enr17x_52870).
* 5-Methylcytosine => Thymine. 5-Methylcytosine + H2O <=> Thymine + Ammonia (R01411, EC 3.5.4.1). Catalysed by cytosine/creatinine deaminase: tadA_1.
* 3'-UMP => Uridine. 3'-UMP + H2O <=> Uridine + Orthophosphate (R01877, EC 3.1.3.6). Catalysed by 5'/3'-nucleotidase: surE.
* 3'-CMP => Cytidine. 3'-CMP + H2O <=> Cytidine + Orthophosphate (R02370, EC 3.1.3.6). Catalysed by 5'/3'-nucleotidase: surE.

## Modules complete in this genome
* Pyrimidine ribonucleotide biosynthesis, UMP => UDP/UTP,CDP/CTP (M00052)
* Deoxyribonucleotide biosynthesis, ADP/GDP/CDP/UDP => dATP/dGTP/dCTP/dUTP (M00053)
